# Protein biosynthesis > organelle machinery > translation termination > ribosome recycling factor (RRF)

Organism: Solanum tuberosum
Source: MapMan bin assignment (PLAZA 5.0)

Genes assigned to this bin (2):
- LOC102584339 (ribosome-recycling factor)
- LOC102588362 (ribosome-recycling factor, chloroplastic)

Identifier: 17.7.5.3
Parent bin: Protein biosynthesis > organelle machinery > translation termination
